Menaquinone biosynthesis in Marixanthomonas spongiae

Class: Quinol/quinone metabolism. Proteins placed by automatic annotation (unreviewed entries).

Sub-pathway: menaquinol from 1,4-dihydroxy-2-naphthoate
Step 1 of 2: 1,4-dihydroxy-2-naphthoate polyprenyltransferase (EC 2.5.1.74). Genes: menA (DDV96_12985, A0A2U0HXG3)
  an all-trans-polyprenyl diphosphate + 1,4-dihydroxy-2-naphthoate + H(+) = a 2-demethylmenaquinol + CO2 + diphosphate [RHEA:26478]
Step 2 of 2: demethylmenaquinone methyltransferase (EC 2.1.1.163). Genes: menG (DDV96_00535, A0A2U0I8K2)
  a 2-demethylmenaquinol + S-adenosyl-L-methionine = a menaquinol + S-adenosyl-L-homocysteine + H(+) [RHEA:42640]

Not placed at a step:
Member: 2-succinyl-5-enolpyruvyl-6-hydroxy-3-cyclohexene-1-carboxylic-acid synthase (EC 2.2.1.9). Genes: menD (DDV96_05915, A0A2U0I3W4)
  isochorismate + 2-oxoglutarate + H(+) = 5-enolpyruvoyl-6-hydroxy-2-succinyl-cyclohex-3-ene-1-carboxylate + CO2 [RHEA:25593]
Member: 1,4-dihydroxy-2-naphthoyl-CoA synthase (EC 4.1.3.36). Genes: menB (DDV96_05890, A0A2U0I3W0)
  2-succinylbenzoyl-CoA + H(+) = 1,4-dihydroxy-2-naphthoyl-CoA + H2O [RHEA:26562]
